EMBL GEMs Bacillus acidiceler DSM 18954: Pentose phosphate pathway
Organism: Bacillus acidiceler DSM 18954
11 reactions and 14 genes.
The model file names no subsystems; reactions are grouped by the subsystem or pathway that their identifiers have in BiGG, VMH, KEGG or MetaCyc, so a group may be only a fragment of its pathway.

reaction | equation | compartment | EC | gene rule | PMID
G6PDH2r: Glucose 6-phosphate dehydrogenase | D-Glucose 6-phosphate + Nicotinamide adenine dinucleotide phosphate ⇌ 6-phospho-D-glucono-1,5-lactone + H+ + Nicotinamide adenine dinucleotide phosphate - reduced | cytosol | 1.1.1.49 | zwf [WP_088014647_1] or zwf [WP_088014668_1] | -
PGL: 6-phosphogluconolactonase | 6-phospho-D-glucono-1,5-lactone + H2O → 6-Phospho-D-gluconate + H+ | cytosol | 3.1.1.31 | B6K90_RS20930 [WP_088014664_1] | -
EDD: 6-phosphogluconate dehydratase | 6-Phospho-D-gluconate → 2-Dehydro-3-deoxy-D-gluconate 6-phosphate + H2O | cytosol | 4.2.1.12 | B6K90_RS06715 [WP_088011980_1] | -
EDA: 2-dehydro-3-deoxy-phosphogluconate aldolase | 2-Dehydro-3-deoxy-D-gluconate 6-phosphate → Glyceraldehyde 3-phosphate + Pyruvate | cytosol | 4.1.2.55 | B6K90_RS03680 [WP_088011315_1] | -
TALA: Transaldolase | Glyceraldehyde 3-phosphate + Sedoheptulose 7-phosphate ⇌ D-Erythrose 4-phosphate + D-Fructose 6-phosphate | cytosol | 2.2.1.2 | fsa [WP_088014665_1] | -
TKT2: Transketolase | D-Erythrose 4-phosphate + D-Xylulose 5-phosphate ⇌ D-Fructose 6-phosphate + Glyceraldehyde 3-phosphate | cytosol | 2.2.1.1 | tkt [WP_088011518_1] or (B6K90_RS18575 [WP_088014262_1] and B6K90_RS18580 [WP_088014263_1]) | -
TKT1: Transketolase | Alpha-D-Ribose 5-phosphate + D-Xylulose 5-phosphate ⇌ Glyceraldehyde 3-phosphate + Sedoheptulose 7-phosphate | cytosol | 2.2.1.1 | tkt [WP_088011518_1] or (B6K90_RS18575 [WP_088014262_1] and B6K90_RS18580 [WP_088014263_1]) | -
GND: Phosphogluconate dehydrogenase | 6-Phospho-D-gluconate + Nicotinamide adenine dinucleotide phosphate → CO2 + Nicotinamide adenine dinucleotide phosphate - reduced + D-Ribulose 5-phosphate | cytosol | 1.1.1.44 | gndA [WP_088014648_1] or gnd [WP_088014666_1] | -
RPE: Ribulose 5-phosphate 3-epimerase | D-Ribulose 5-phosphate ⇌ D-Xylulose 5-phosphate | cytosol | 5.1.3.1 | rpe [WP_088012981_1] | -
RPI: Ribose-5-phosphate isomerase | Alpha-D-Ribose 5-phosphate ⇌ D-Ribulose 5-phosphate | cytosol | 5.3.1.6 | rpiB [WP_088012541_1] or rpiA [WP_088014134_1] | -
G6PI: Glucose 6 phosphate isomerase | D-Glucose 6-phosphate ⇌ Beta D glucose 6 phosphate | cytosol | 5.3.1.9 | B6K90_RS22655 [WP_088014972_1] | -